Glycolysis / Gluconeogenesis in Bartonella clarridgeiae 73
Subsystem of EMBL GEMs Bartonella clarridgeiae 73, a genome-scale metabolic model of Bartonella clarridgeiae 73. It holds 13 reactions and 10 genes.
The model file names no subsystems; reactions are grouped by the subsystem or pathway that their identifiers have in BiGG, VMH, KEGG or MetaCyc, so a group may be only a fragment of its pathway.

1. Enolase (ENO), EC 4.2.1.11
   D-Glycerate 2-phosphate <=> H2O + Phosphoenolpyruvate  (cytosol)
   Genes: WP_013544933.1

2. Pyruvate kinase (PYK), EC 2.7.1.40
   ADP + H+ + Phosphoenolpyruvate => ATP + Pyruvate  (cytosol)
   Genes: WP_013544896.1

3. Fructose-bisphosphatase (FBP), EC 3.1.3.11
   D-Fructose 1,6-bisphosphate + H2O => D-Fructose 6-phosphate + Phosphate  (cytosol)
   Genes: WP_013544987.1

4. Glucose-6-phosphate isomerase (PGI), EC 5.3.1.9
   D-Glucose 6-phosphate <=> D-Fructose 6-phosphate  (cytosol)
   Genes: WP_026501075.1

5. Glycine-cleavage complex (GCCc), EC 1.8.1.4
   NAD+ + Dihydrolipolprotein => H+ + NADH + Lipoylprotein  (cytosol)

6. Hexokinase (D-glucose:ATP) (HEX1), EC 2.7.1.2
   ATP + D-Glucose => ADP + D-Glucose 6-phosphate + H+  (cytosol)

7. Phosphoglycerate mutase (PGM), EC 5.4.2.12
   D-Glycerate 2-phosphate <=> 3-Phospho-D-glycerate  (cytosol)
   Genes: WP_013544606.1 or WP_013544689.1

8. Phosphoglycerate kinase (PGK), EC 2.7.2.3
   3-Phospho-D-glycerate + ATP <=> 3-Phospho-D-glyceroyl phosphate + ADP  (cytosol)
   Genes: WP_026501149.1

9. Glyceraldehyde-3-phosphate dehydrogenase (GAPD), EC 1.2.1.59
   Glyceraldehyde 3-phosphate + NAD+ + Phosphate <=> 3-Phospho-D-glyceroyl phosphate + H+ + NADH  (cytosol)
   Genes: WP_013545537.1

10. Triose-phosphate isomerase (TPI), EC 5.3.1.1
   Dihydroxyacetone phosphate <=> Glyceraldehyde 3-phosphate  (cytosol)
   Genes: WP_013544929.1 or WP_026501149.1

11. Glycogen phosphorylase (GLCP)
   Glycogen + Phosphate => D-Glucose 1-phosphate  (cytosol)

12. Glucose-1-phosphate adenylyltransferase (GLGC), EC 2.7.7.27
   ATP + D-Glucose 1-phosphate + H+ => ADPglucose + Diphosphate  (cytosol)
   Genes: WP_013545404.1

13. Glycogen synthase (ADPGlc) (GLCS1), EC 2.4.1.21
   ADPglucose => ADP + Glycogen + H+  (cytosol)